Organism: Homo sapiens
Evidence: text mining, prediction, high-throughput screens or automatic expansion of pathway diagrams; not curated as such by hand

Text-mined or predicted regulation:
1. Transcription factors without a cited paper, each regulates transcription of [this gene product]: BATF, BCL11A, BCL3, CHD2, CTCF, E2F6, EBF1, EP300, GATA2, IRF4, MAX, MEF2A, MEF2C, NR2C2, PAX5, PBX3, POU2F2, RAD21, REST, SMC3, SP1, SPI1, STAT1, STAT2, STAT3, TBP, TCF12, TFAP2C, USF1, USF2, WRNIP1, YY1, ZEB1 [ENCODE-distal]; CREB3, NEUROD1, RELB [ReMap, DoRothEA confidence D]; EGR1 [ENCODE-distal, PAZAR, DoRothEA confidence D]; SRF [ENCODE-distal, ENCODE-proximal]

Target: NAPSA
Identifier: O96009
Protein name: Napsin-A